Beta-alanine biosynthesis in Phtheirospermum japonicum

Class: Amino-acid biosynthesis. Proteins placed by automatic annotation (unreviewed entries).

Other members. Genes: PHJA_000385000 (A0A830B425)
